Path2Models BMID000000141282: Purine metabolism
Organism: Neosartorya fischeri (strain ATCC 1020 / DSM 3700 / FGSC A1164 / NRRL 181)
82 reactions and 92 genes.
The model assigns no subsystems; reactions are grouped by the KEGG pathway of their KEGG reaction, so a group may be only a fragment of its pathway. Arrows are two-way because the pipeline did not curate directions.

- pyruvate + ATP ⇌ H(+) + ADP + phosphoenolpyruvate in the intracellular. ATP:pyruvate 2-O-phosphotransferase (EC 2.7.1.40), encoded by NFIA_053110 or NFIA_038620.
- H(+) + pyruvate + GTP ⇌ H(+) + GDP(2-) + phosphoenolpyruvate in the intracellular. GTP:pyruvate 2-O-phosphotransferase (EC 2.7.1.40), encoded by NFIA_053110 or NFIA_038620.
- thioredoxin + GDP(2-) ⇌ thioredoxin disulfide + H2O + dGDP in the intracellular. 2'-Deoxyguanosine 5'-diphosphate:oxidized-thioredoxin 2'-oxidoreductase (EC 1.17.4.1), encoded by NFIA_074900 or NFIA_109530.
- dGDP + ADP ⇌ ATP + dGMP(2-) in the intracellular. ATP:dGMP phosphotransferase (EC 2.7.4.12, 2.7.4.8), encoded by NFIA_016820.
- H2O + dGTP(3-) ⇌ H(+) + diphosphate(3-) + dGMP(2-) in the intracellular. 2'-Deoxyguanosine 5'-triphosphate diphosphohydrolase (EC 3.5.4.25, 3.6.1.-, 3.6.1.19, 3.6.1.23, 3.6.1.55, 3.6.1.56), encoded by NFIA_037490.
- H2O + L-glutamine zwitterion + 5-phosphoribosyl diphosphate ⇌ diphosphate(3-) + 5-phosphonato-D-ribosylaminium(1-) + L-glutamate in the intracellular. 5-phosphoribosylamine:diphosphate phospho-alpha-D-ribosyltransferase (glutamate-amidating) (EC 2.4.2.14), encoded by NFIA_050270.
- H2O + 5'-xanthylate(2-) + ATP + L-glutamine zwitterion ⇌ 2 H(+) + diphosphate(3-) + GMP(3-) + AMP + L-glutamate in the intracellular. Xanthosine-5'-phosphate:L-glutamine amido-ligase (AMP-forming) (EC 6.3.4.1, 6.3.5.2), encoded by gua1.
- H2O + ATP + L-glutamine zwitterion + N(2)-formyl-N(1)-(5-phospho-D-ribosyl)glycinamide(2-) ⇌ H(+) + 2-(Formamido)-N1-(5-prime-phosphoribosyl)acetamidine + ADP + L-glutamate + phosphate in the intracellular. 5'-Phosphoribosylformylglycinamide:L-glutamine amido-ligase (ADP-forming) (EC 6.3.5.3), encoded by NFIA_039380.
- H(+) + ATP + 2-(Formamido)-N1-(5-prime-phosphoribosyl)acetamidine ⇌ H(+) + 5-amino-1-(5-phosphonato-D-ribosyl)imidazol-3-ium + ADP + phosphate in the intracellular. 2-(Formamido)-N1-(5-phosphoribosyl)acetamidine cyclo-ligase (ADP-forming) (EC 6.3.3.1), encoded by ade1.
- 2 H(+) + 5-amino-1-(5-phosphonato-D-ribosyl)imidazole-4-carboxylate ⇌ CO(2) + 5-amino-1-(5-phosphonato-D-ribosyl)imidazol-3-ium in the intracellular. 1-(5-phospho-D-ribosyl)-5-amino-4-imidazolecarboxylate carboxy-lyase (EC 4.1.1.21), encoded by NFIA_103710.
- 2 H(+) + urea + H2O ⇌ CO(2) + 2 NH4(+) in the intracellular. Urea amidohydrolase (EC 3.5.1.5), encoded by NFIA_020190.
- 2 H(+) + H2O + (-)-ureidoglycolate ⇌ CO(2) + 2 NH4(+) + glyoxylate in the intracellular. (S)-ureidoglycolate amidohydrolase (decarboxylating) (EC 3.5.3.19), encoded by NFIA_097540.
- H(+) + AMP + H2O ⇌ IMP(2-) + NH4(+) in the intracellular. AMP aminohydrolase (EC 3.5.4.17, 3.5.4.6), encoded by NFIA_096550.
- H(+) + IMP(2-) + L-aspartate(1-) + GTP ⇌ 2 H(+) + GDP(2-) + N(6)-(1,2-dicarboxylatoethyl)-AMP(4-) + phosphate in the intracellular. IMP:L-aspartate ligase (GDP-forming) (EC 6.3.4.4), encoded by adB.
- AMP + fumarate(2-) ⇌ N(6)-(1,2-dicarboxylatoethyl)-AMP(4-) in the intracellular. N6-(1,2-dicarboxyethyl)AMP AMP-lyase (fumarate-forming) (EC 4.3.2.2), encoded by ade13.
- H(+) + GMP(3-) + ATP ⇌ GDP(2-) + ADP in the intracellular. ATP:GMP phosphotransferase (EC 2.7.4.8), encoded by NFIA_016820.
- H(+) + GTP + ADP ⇌ ATP + GDP(2-) in the intracellular. ATP:GDP phosphotransferase (EC 2.7.4.6, 2.7.4.8), encoded by NFIA_038620 or NFIA_053110.
- H(+) + NADH(2-) + 5'-xanthylate(2-) ⇌ IMP(2-) + H2O + NAD(+) in the intracellular. IMP:NAD+ oxidoreductase (EC 1.1.1.205), encoded by NFIA_035970.
- H2O + ITP(3-) ⇌ H(+) + diphosphate(3-) + IMP(2-) in the intracellular. Inosine 5'-triphosphate pyrophosphohydrolase (EC 3.6.1.-, 3.6.1.19, 3.6.1.8), encoded by NFIA_037490.
- IMP(2-) + H2O ⇌ 5-formamido-1-(5-phospho-D-ribosyl)imidazole-4-carboxamide(2-) in the intracellular. IMP 1,2-hydrolase (decyclizing) (EC 2.1.2.3, 3.5.4.10), encoded by NFIA_108500.
- 10-formyltetrahydrofolate(2-) + 5-amino-1-(5-phospho-D-ribosyl)imidazole-4-carboxamide(2-) ⇌ 5-formamido-1-(5-phospho-D-ribosyl)imidazole-4-carboxamide(2-) + (6S)-5,6,7,8-tetrahydrofolate in the intracellular. 10-Formyltetrahydrofolate:5'-phosphoribosyl-5-amino-4-imidazolecarboxamide formyltransferase (EC 2.1.2.3), encoded by NFIA_108500 or NFIA_068470 or NFIA_086170.
- ATP + 5-amino-1-(5-phospho-D-ribosyl)imidazole-4-carboxamide(2-) + formate ⇌ 5-formamido-1-(5-phospho-D-ribosyl)imidazole-4-carboxamide(2-) + ADP + phosphate in the intracellular. 5-formaminoimidazole-4-carboxamide-1-beta-D-ribofuranosyl 5'-monophosphate synthetase (EC 6.3.4.-), encoded by NFIA_108500.
- H(+) + N(2)-formyl-N(1)-(5-phospho-D-ribosyl)glycinamide(2-) + (6S)-5,6,7,8-tetrahydrofolate ⇌ 10-formyltetrahydrofolate(2-) + N(1)-(5-phospho-D-ribosyl)glycinamide(1-) in the intracellular. 10-Formyltetrahydrofolate:5'-phosphoribosylglycinamide formyltransferase (EC 2.1.2.2), encoded by NFIA_086170 or NFIA_068470 or NFIA_108500.
- H(+) + N(1)-(5-phospho-D-ribosyl)glycinamide(1-) + ADP + phosphate ⇌ glycine + ATP + 5-phosphonato-D-ribosylaminium(1-) in the intracellular. 5-Phospho-D-ribosylamine:glycine ligase (ADP-forming) (EC 6.3.4.13), encoded by ade1.
- ATP ⇌ diphosphate(3-) + 3',5'-cyclic AMP(1-) in the intracellular. ATP diphosphate-lyase (cyclizing; 3',5'-cyclic-AMP-forming) (EC 4.6.1.1), encoded by acyA.
- H2O + 3',5'-cyclic AMP(1-) ⇌ H(+) + AMP in the intracellular. adenosine 3',5'-phosphate 5'-nucleotidohydrolase (EC 3.1.4.17, 3.1.4.53), encoded by pdeB.
- ATP + A 3'-phosphopolynucleotide ⇌ diphosphate(3-) + A 3'-phosphopolynucleotide in the intracellular. ATP:polynucleotide adenylyltransferase (EC 2.7.7.19, 2.7.7.48, 2.7.7.6), encoded by NFIA_010730 or NFIA_011310 or NFIA_011570 or NFIA_018330 or NFIA_019580 or NFIA_022140 or NFIA_024820 or NFIA_036850 or NFIA_037900 or NFIA_051140 or NFIA_053940 or NFIA_062940 or NFIA_069090 or NFIA_076140 or NFIA_079990 or NFIA_084150 or NFIA_088270 or NFIA_088900 or NFIA_091430 or NFIA_097080 or NFIA_098050 or NFIA_104270 or NFIA_114580 or NFIA_114650 or NFIA_114810 or NFIA_115330.
- A 3'-phosphopolynucleotide + GTP ⇌ diphosphate(3-) + A 3'-phosphopolynucleotide in the intracellular. GTP:RNA guanylyltransferase (DNA-directed) (EC 2.7.7.48, 2.7.7.6), encoded by NFIA_010730 or NFIA_011310 or NFIA_011570 or NFIA_018330 or NFIA_019580 or NFIA_022140 or NFIA_024820 or NFIA_036850 or NFIA_037900 or NFIA_051140 or NFIA_053940 or NFIA_062940 or NFIA_069090 or NFIA_076140 or NFIA_079990 or NFIA_084150 or NFIA_088270 or NFIA_088900 or NFIA_091430 or NFIA_097080 or NFIA_098050 or NFIA_104270 or NFIA_114580 or NFIA_114650 or NFIA_114810 or NFIA_115330.
- diphosphate(3-) + DNA ⇌ dATP + DNA in the intracellular. Deoxyadenosine 5'-triphosphate:DNA deoxynucleotidyltransferase (DNA-directed) (EC 2.7.7.7), encoded by NFIA_021240 or NFIA_056340 or NFIA_067730 or NFIA_068130 or NFIA_074080 or NFIA_082970 or NFIA_086070 or NFIA_091900 or NFIA_092010 or NFIA_108220 or NFIA_070470 or NFIA_074570.
- ATP + dADP ⇌ dATP + ADP in the intracellular. ATP:dADP phosphotransferase (EC 2.7.4.6), encoded by NFIA_038620 or NFIA_053110.
- pyruvate + dATP ⇌ H(+) + dADP + phosphoenolpyruvate in the intracellular. dATP:pyruvate 2-O-phosphotransferase (EC 2.7.1.40), encoded by NFIA_053110 or NFIA_038620.
- thioredoxin + ADP ⇌ thioredoxin disulfide + H2O + dADP in the intracellular. 2'-Deoxyadenosine 5'-diphosphate:oxidized-thioredoxin 2'-oxidoreductase (EC 1.17.4.1), encoded by NFIA_074900 or NFIA_109530.
- dADP + ADP ⇌ ATP + dAMP in the intracellular. ATP:dAMP phosphotransferase (EC 2.7.4.11, 2.7.4.3), encoded by adk1 or NFIA_021230.
- pyruvate + dGTP(3-) ⇌ H(+) + dGDP + phosphoenolpyruvate in the intracellular. dGTP:pyruvate 2-O-phosphotransferase (EC 2.7.1.40), encoded by NFIA_053110 or NFIA_038620.
- H(+) + ATP + dGDP ⇌ dGTP(3-) + ADP in the intracellular. ATP:dGDP phosphotransferase (EC 2.7.4.6), encoded by NFIA_038620 or NFIA_053110.
- diphosphate(3-) + DNA ⇌ dGTP(3-) + DNA in the intracellular. Deoxyguanosine 5'-triphosphate:DNA deoxynucleotidyltransferase (DNA-directed) (EC 2.7.7.7), encoded by NFIA_021240 or NFIA_056340 or NFIA_067730 or NFIA_068130 or NFIA_074080 or NFIA_082970 or NFIA_086070 or NFIA_091900 or NFIA_092010 or NFIA_108220 or NFIA_070470 or NFIA_074570.
- adenine + 5-phosphoribosyl diphosphate ⇌ diphosphate(3-) + AMP in the intracellular. AMP:diphosphate phospho-D-ribosyltransferase (EC 2.4.2.7, 2.4.2.8), encoded by NFIA_115040.
- 2 H(+) + diphosphate(3-) + GMP(3-) + AMP ⇌ NH4(+) + 5'-xanthylate(2-) + ATP in the intracellular. Xanthosine-5'-phosphate:ammonia ligase (AMP-forming) (EC 6.3.4.1, 6.3.5.2), encoded by gua1.
- H(+) + H2O + 2'-deoxyadenosine ⇌ NH4(+) + 2'-deoxyinosine in the intracellular. Deoxyadenosine aminohydrolase (EC 3.5.4.17, 3.5.4.4), encoded by NFIA_012270 or NFIA_061990 or aah1.
- hypoxanthine + 2-deoxy-alpha-D-ribose 1-phosphate(2-) ⇌ phosphate + 2'-deoxyinosine in the intracellular. Deoxyinosine:orthophosphate ribosyltransferase (EC 2.4.2.1, 2.4.2.4), encoded by NFIA_051890.
- H(+) + H2O + adenosine ⇌ NH4(+) + inosine in the intracellular. Adenosine aminohydrolase (EC 3.5.4.4), encoded by NFIA_012270 or NFIA_061990 or aah1.
- hypoxanthine + alpha-D-ribose 1-phosphate(2-) ⇌ inosine + phosphate in the intracellular. inosine:phosphate alpha-D-ribosyltransferase (EC 2.4.2.1, 2.4.2.15, 2.4.2.44), encoded by NFIA_051890.
- H(+) + H2O + guanine ⇌ NH4(+) + 9H-xanthine in the intracellular. Guanine aminohydrolase (EC 3.5.4.3), encoded by NFIA_029630 or NFIA_047180 or NFIA_055930.
- hydrogen peroxide + 7,9-dihydro-1H-purine-2,6,8(3H)-trione ⇌ 9H-xanthine + H2O + dioxygen in the intracellular. Xanthine:oxygen oxidoreductase (EC 1.17.3.2), encoded by NFIA_094210 or NFIA_105140.
- H2O + hypoxanthine + dioxygen ⇌ 9H-xanthine + hydrogen peroxide in the intracellular. Hypoxanthine:oxygen oxidoreductase (EC 1.17.1.4, 1.17.3.2, 1.2.3.11), encoded by NFIA_094210 or NFIA_105140.
- 9H-xanthine + alpha-D-ribose 1-phosphate(2-) ⇌ xanthosine + phosphate in the intracellular. Xanthosine:orthophosphate ribosyltransferase (EC 2.4.2.-, 2.4.2.1), encoded by NFIA_051890.
- H2O + hypoxanthine + NAD(+) ⇌ H(+) + NADH(2-) + 9H-xanthine in the intracellular. hypoxanthine:NAD+ oxidoreductase (EC 1.1.1.204, 1.17.1.4), encoded by NFIA_094210 or NFIA_105140.
- H(+) + NADH(2-) + 7,9-dihydro-1H-purine-2,6,8(3H)-trione ⇌ 9H-xanthine + H2O + NAD(+) in the intracellular. xanthine:NAD+ oxidoreductase (EC 1.1.1.204, 1.17.1.4), encoded by NFIA_094210 or NFIA_105140.
- H(+) + NADH(2-) + dioxygen + 7,9-dihydro-1H-purine-2,6,8(3H)-trione ⇌ 5-hydroxyisouric acid + H2O + NAD(+) in the intracellular. urate,NADH:oxygen oxidoreductase (5-hydroxyisourate forming) (EC 1.14.13.113), encoded by NFIA_085890.
- H2O + dioxygen + 7,9-dihydro-1H-purine-2,6,8(3H)-trione ⇌ 5-hydroxyisouric acid + hydrogen peroxide in the intracellular. Urate:oxygen oxidoreductase (EC 1.7.3.3), encoded by NFIA_085890.
- H(+) + 5-hydroxy-2-oxo-4-ureido-2,5-dihydro-1H-imidazole-5-carboxylate ⇌ 5-hydroxyisouric acid + H2O in the intracellular. 5-hydroxyisourate amidohydrolase (EC 3.5.2.17), encoded by NFIA_065960.
- H(+) + diphosphate(3-) + 5'-xanthylate(2-) ⇌ XTP(3-) + H2O in the intracellular. XTP pyrophosphohydrolase (EC 3.6.1.-, 3.6.1.19), encoded by NFIA_037490.
- H(+) + ATP + sulfate ⇌ diphosphate(3-) + adenosine 5'-phosphosulfate in the intracellular. ATP:sulfate adenylyltransferase (EC 2.7.7.4), encoded by sC.
- P(1),P(4)-bis(5'-adenosyl) tetraphosphate(4-) + sulfate ⇌ adenosine 5'-phosphosulfate + ATP in the intracellular. APS:ATP adenylyltransferase (EC 2.7.7.53), encoded by NFIA_072280 or NFIA_097810.
- H(+) + 3'-phosphoadenosine-5'-phosphosulfate + ADP ⇌ adenosine 5'-phosphosulfate + ATP in the intracellular. ATP:adenylylsulfate 3'-phosphotransferase (EC 2.7.1.25), encoded by NFIA_014820 or NFIA_029190 or NFIA_054730.
- H2O + GTP ⇌ H(+) + diphosphate(3-) + GMP(3-) in the intracellular. GTP diphosphohydrolase (diphosphate-forming) (EC 3.5.4.25, 3.6.1.19, 3.6.1.55, 3.6.1.8, 3.6.1.9), encoded by NFIA_037490.
- H2O + 3',5'-cyclic GMP(1-) ⇌ H(+) + GMP(3-) in the intracellular. Guanosine 3',5'-cyclic phosphate 5'-nucleotidohydrolase (EC 3.1.4.17, 3.1.4.35), encoded by pdeB.
- guanine + 5-phosphoribosyl diphosphate ⇌ diphosphate(3-) + GMP(3-) in the intracellular. GMP:diphosphate 5-phospho-alpha-D-ribosyltransferase (EC 2.4.2.22, 2.4.2.7, 2.4.2.8), encoded by NFIA_115040.
- dITP + H2O ⇌ H(+) + diphosphate(3-) + dIMP in the intracellular. 2'-Deoxyinosine-5'-triphosphate pyrophosphohydrolase (EC 3.6.1.-, 3.6.1.19), encoded by NFIA_037490.
- diphosphate(3-) + 3',5'-cyclic GMP(1-) ⇌ GTP in the intracellular. GTP diphosphate-lyase (cyclizing; 3',5'-cyclic-GMP-forming) (EC 4.6.1.1, 4.6.1.2), encoded by acyA.
- 5-phosphoribosyl diphosphate + 5-amino-4-imidazolecarboxyamide ⇌ diphosphate(3-) + 5-amino-1-(5-phospho-D-ribosyl)imidazole-4-carboxamide(2-) in the intracellular. 1-(5'-Phosphoribosyl)-5-amino-4-imidazolecarboxamide:pyrophosphate phosphoribosyltransferase (EC 2.4.2.7), encoded by NFIA_115040.
- (2S)-2-[5-amino-1-(5-O-phosphonato-beta-D-ribosyl)imidazole-4-carboxamido]succinate ⇌ 5-amino-1-(5-phospho-D-ribosyl)imidazole-4-carboxamide(2-) + fumarate(2-) in the intracellular. 1-(5'-Phosphoribosyl)-5-amino-4-(N-succinocarboxamide)-imidazole AMP-lyase (EC 4.3.2.2), encoded by ade13.
- H(+) + AMP + 5-phosphoribosyl diphosphate ⇌ ATP + D-ribose 5-phosphate in the intracellular. ATP:D-ribose-5-phosphate diphosphotransferase (EC 2.7.6.1), encoded by NFIA_026920 or NFIA_063980 or NFIA_105300.
- alpha-D-ribose 1-phosphate(2-) ⇌ D-ribose 5-phosphate in the intracellular. D-Ribose 1,5-phosphomutase (EC 5.4.2.2, 5.4.2.7), encoded by NFIA_034490 or pgmA.
- H2O + ADP-D-ribose ⇌ 2 H(+) + AMP + D-ribose 5-phosphate in the intracellular. ADP-ribose ribophosphohydrolase (EC 3.6.1.-, 3.6.1.13, 3.6.1.21, 3.6.1.53), encoded by NFIA_079050.
- H(+) + (2S)-2-[5-amino-1-(5-O-phosphonato-beta-D-ribosyl)imidazole-4-carboxamido]succinate + ADP + phosphate ⇌ ATP + L-aspartate(1-) + 5-amino-1-(5-phosphonato-D-ribosyl)imidazole-4-carboxylate in the intracellular. 1-(5-Phosphoribosyl)-5-amino-4-carboxyimidazole:L-aspartate ligase (ADP-forming) (EC 6.3.2.6), encoded by NFIA_071050.
- ATP + ADP ⇌ ATP + ADP in the intracellular. ATP:ADP phosphatransferase (EC 2.4.2.12, 2.7.4.6, 3.6.4.10), encoded by NFIA_038620 or NFIA_053110.
- AMP + ATP ⇌ 2 ADP in the intracellular. ATP:AMP phosphotransferase (EC 2.7.4.3), encoded by adk1 or NFIA_021230.
- H(+) + AMP + ADP ⇌ adenosine + ATP in the intracellular. ATP:adenosine 5'-phosphotransferase (EC 2.7.1.20, 2.7.1.74), encoded by NFIA_036740.
- adenosine + phosphate ⇌ adenine + alpha-D-ribose 1-phosphate(2-) in the intracellular. Adenosine:phosphate alpha-D-ribosyltransferase (EC 2.4.2.1, 2.4.2.28), encoded by NFIA_051890.
- adenine + 2-deoxy-alpha-D-ribose 1-phosphate(2-) ⇌ 2'-deoxyadenosine + phosphate in the intracellular. Deoxyadenosine:orthophosphate ribosyltransferase (EC 2.4.2.1, 2.4.2.4), encoded by NFIA_051890.
- H2O + adenosine ⇌ adenine + beta-D-ribose in the intracellular. Adenosine ribohydrolase (EC 3.2.2.1, 3.2.2.7, 3.2.2.8), encoded by NFIA_051890.
- guanine + alpha-D-ribose 1-phosphate(2-) ⇌ guanosine + phosphate in the intracellular. guanosine:phosphate alpha-D-ribosyltransferase (EC 2.4.2.1, 2.4.2.15), encoded by NFIA_051890.
- adenosine + phosphate ⇌ AMP + H2O in the intracellular. Adenosine 5'-monophosphate phosphohydrolase (EC 3.1.3.1, 3.1.3.2, 3.1.3.31, 3.1.3.5, 3.1.3.6, 3.6.1.11, 3.6.1.5, 3.6.1.9), encoded by NFIA_036740.
- H(+) + ATP + IDP ⇌ ITP(3-) + ADP in the intracellular. ATP:IDP phosphotransferase (EC 2.7.4.6), encoded by NFIA_038620.
- guanine + 2-deoxy-alpha-D-ribose 1-phosphate(2-) ⇌ 2'-deoxyguanosine + phosphate in the intracellular. Deoxyguanosine:orthophosphate ribosyltransferase (EC 2.4.2.1, 2.4.2.4), encoded by NFIA_051890.
- H2O + Allantoin ⇌ H(+) + allantoate in the intracellular. Allantoin amidohydrolase (EC 3.5.2.5), encoded by NFIA_034620.
- H2O + allantoate ⇌ urea + (-)-ureidoglycolate in the intracellular. Allantoate amidinohydrolase (EC 3.5.3.4), encoded by NFIA_064750.
- 2 H(+) + guanosine 3',5'-bis(diphosphate) + phosphate ⇌ H(+) + guanosine 3'-diphosphate 5'-triphosphate + H2O in the intracellular. guanosine 3'-diphosphate 5'-triphosphate 5'-phosphohydrolase (EC 3.6.1.11, 3.6.1.40), encoded by NFIA_038700.
- dIDP + ATP ⇌ dITP + ADP in the intracellular. ATP:dIDP phosphotransferase (EC 2.7.4.6), encoded by NFIA_038620.
- H(+) + ATP + ADP ⇌ P(1),P(4)-bis(5'-adenosyl) tetraphosphate(4-) + phosphate in the intracellular. ADP:ATP adenylyltransferase (EC 2.7.7.53), encoded by NFIA_072280 or NFIA_097810.
- H2O + P(1),P(3)-bis(5'-adenosyl) triphosphate(4-) ⇌ 2 H(+) + AMP + ADP in the intracellular. P1,P3-bis(5'-adenosyl)-triphosphate adenylohydrolase (EC 3.6.1.29), encoded by NFIA_086940.

Genes: NFIA_053110, NFIA_038620, NFIA_026920, NFIA_063980, NFIA_105300, NFIA_034490, pgmA, NFIA_074900, NFIA_109530, NFIA_094210, NFIA_105140, NFIA_050270, ade1, NFIA_086170, NFIA_068470, NFIA_108500, ade13, NFIA_071050, NFIA_103710, pdeB, acyA, NFIA_010730, NFIA_011310, NFIA_011570, NFIA_018330, NFIA_019580, NFIA_022140, NFIA_024820, NFIA_036850, NFIA_037900, NFIA_051140, NFIA_053940, NFIA_062940, NFIA_069090, NFIA_076140, NFIA_079990, NFIA_084150, NFIA_088270, NFIA_088900, NFIA_091430, NFIA_097080, NFIA_098050, NFIA_104270, NFIA_114580, NFIA_114650, NFIA_114810, NFIA_115330, NFIA_021240, NFIA_056340, NFIA_067730, NFIA_068130, NFIA_074080, NFIA_082970, NFIA_086070, NFIA_091900, NFIA_092010, NFIA_108220, NFIA_070470, NFIA_074570, adk1, NFIA_021230, adB, NFIA_096550, NFIA_036740, NFIA_115040, NFIA_012270, NFIA_061990, aah1, NFIA_051890, NFIA_035970, gua1, NFIA_016820, NFIA_029630, NFIA_047180, NFIA_055930, NFIA_064750, NFIA_034620, NFIA_085890, NFIA_020190, NFIA_072280, NFIA_097810, NFIA_097540, NFIA_065960, NFIA_038700, sC, NFIA_014820, NFIA_029190, NFIA_054730, NFIA_039380, NFIA_037490, NFIA_079050, NFIA_086940